Organism: Meridianimarinicoccus aquatilis. Proteins placed by automatic annotation (unreviewed entries).

Sub-pathway: phosphatidylethanolamine from CDP-diacylglycerol
Step 2 of 2: phosphatidylserine decarboxylase (EC 4.1.1.65). Genes: psd (E2L05_12755, A0A4R6ARY3)
  a 1,2-diacyl-sn-glycero-3-phospho-L-serine + H(+) = a 1,2-diacyl-sn-glycero-3-phosphoethanolamine + CO2 [RHEA:20828]

Pathway: phosphatidylethanolamine biosynthesis (phospholipid metabolism) in Meridianimarinicoccus aquatilis.
